A KEGG organism pathway
Organism: Xylella fastidiosa M12 (Prokaryotes > Bacteria > other Gammaproteobacteria > Xylella)
Genes are placed on KEGG's reference pathway by orthology. The organism may not use every step.

Reactions
3-Hydroxyanthranilate => Cinnavalininate. 2 3-Hydroxyanthranilate + 4 Oxygen <=> Cinnavalininate + 2 Superoxide + 2 Hydrogen peroxide + 2 H+ (R02670, EC 1.11.1.21). Catalysed by catalase-peroxidase: Xfasm12_1432.
2-Oxoadipate => Glutaryl-CoA. 2-Oxoadipate + CoA + NAD+ <=> Glutaryl-CoA + CO2 + NADH + H+ (R01933, EC 1.2.1.-). Catalysed by dihydrolipoyl dehydrogenase: Xfasm12_0886, Xfasm12_1981; 2-oxoglutarate dehydrogenase E2 component (dihydrolipoamide succinyltransferase): Xfasm12_0888.

This pathway is Tryptophan metabolism - Xylella fastidiosa M12.
KEGG pathway xfm00380
Class: Metabolism > Amino acid metabolism
